# Starch and sucrose metabolism - Rhodococcus indonesiensis
KEGG pathway rio00500
Organism: Rhodococcus indonesiensis (Prokaryotes > Bacteria > Actinomycetota > Rhodococcus)
Genes are placed on KEGG's reference pathway by orthology. The organism may not use every step.
Only part of this genome's gene assignments is listed here.
Class: Metabolism > Carbohydrate metabolism

Reactions
  D-Glucose 1-phosphate => ADP-glucose. ATP + D-Glucose 1-phosphate <=> Diphosphate + ADP-glucose (R00948, EC 2.7.7.27). Catalysed by glucose-1-phosphate adenylyltransferase: glgC (ACM26Y_07750).
  Starch => D-Glucose 1-phosphate. Starch + Orthophosphate <=> Amylose + D-Glucose 1-phosphate (R02111, EC 2.4.1.1). Catalysed by 4-alpha-glucanotransferase: malQ (ACM26Y_08780).
  D-Glucose 1-phosphate <=> D-Glucose 6-phosphate (R08639, EC 5.4.2.2). Catalysed by phosphoglucomutase: pgm (ACM26Y_15900).
  Maltose => D-Glucose + Amylose. Amylose + n D-Glucose <=> n Maltose (R05196, EC 2.4.1.25). Catalysed by 4-alpha-glucanotransferase: malQ.

Modules complete in this genome
  Glycogen biosynthesis, glucose-1P => glycogen/starch (M00854)
